Protoporphyrin-IX biosynthesis in Shewanella polaris

Class: Porphyrin-containing compound metabolism. Proteins placed by automatic annotation (unreviewed entries).

Sub-pathway: 5-aminolevulinate from L-glutamyl-tRNA(Glu)
Step 1 of 2: glutamyl-tRNA reductase (EC 1.2.1.70). Genes: hemA (FH971_03945, A0A4Y5YBY0)
  (S)-4-amino-5-oxopentanoate + tRNA(Glu) + NADP(+) = L-glutamyl-tRNA(Glu) + NADPH + H(+) [RHEA:12344]
Step 2 of 2: glutamate-1-semialdehyde 2,1-aminomutase (EC 5.4.3.8). Genes: hemL (FH971_04880, A0A4Y5YCY3)
  (S)-4-amino-5-oxopentanoate = 5-aminolevulinate [RHEA:14265]

Sub-pathway: coproporphyrinogen-III from 5-aminolevulinate
Step 1 of 4: porphobilinogen synthase (EC 4.2.1.24). Genes: hemB (FH971_02230, A0A4Y5YBK6), hemB (FH971_03570, A0A4Y5YC56)
  2 5-aminolevulinate = porphobilinogen + 2 H2O + H(+) [RHEA:24064]
Step 2 of 4: hydroxymethylbilane synthase (EC 2.5.1.61). Genes: hemC (FH971_02115, A0A4Y5YBI3)
  4 porphobilinogen + H2O = hydroxymethylbilane + 4 NH4(+) [RHEA:13185]
Step 4 of 4: uroporphyrinogen decarboxylase (EC 4.1.1.37). Genes: hemE (FH971_02305, A0A4Y5YAV5)
  uroporphyrinogen III + 4 H(+) = coproporphyrinogen III + 4 CO2 [RHEA:19865]

Sub-pathway: protoporphyrinogen-IX from coproporphyrinogen-III (AdoMet route)
Step 1 of 1: coproporphyrinogen dehydrogenase (EC 1.3.98.3). Genes: hemN (FH971_00230, A0A4Y5YAA1)
  coproporphyrinogen III + 2 S-adenosyl-L-methionine = protoporphyrinogen IX + 2 5'-deoxyadenosine + 2 L-methionine + 2 CO2 [RHEA:15425]

Sub-pathway: protoporphyrinogen-IX from coproporphyrinogen-III (O2 route)
Step 1 of 1: coproporphyrinogen oxidase (EC 1.3.3.3). Genes: hemF (FH971_00150, A0A4Y5YA91)
  coproporphyrinogen III + O2 + 2 H(+) = protoporphyrinogen IX + 2 CO2 + 2 H2O [RHEA:18257]

Sub-pathway: protoporphyrin-IX from protoporphyrinogen-IX
Step 1 of 1: protoporphyrinogen IX dehydrogenase (quinone) (EC 1.3.5.3). Genes: hemG (FH971_00085, A0A4Y5YAI6)
  protoporphyrinogen IX + 3 a menaquinone = protoporphyrin IX + 3 a menaquinol [RHEA:27409]
  protoporphyrinogen IX + 3 a quinone = protoporphyrin IX + 3 a quinol [RHEA:65032]
  protoporphyrinogen IX + 3 a ubiquinone = protoporphyrin IX + 3 a ubiquinol [RHEA:63936]
Step 1 of 1: protoporphyrinogen IX dehydrogenase (quinone) (EC 1.3.5.3). Genes: hemG (FH971_00095, A0A4Y5YAD1), hemG (FH971_15915, A0A4Y5YI89)
  protoporphyrinogen IX + 3 a ubiquinone = protoporphyrin IX + 3 a ubiquinol [RHEA:63936]
  protoporphyrinogen IX + 3 a menaquinone = protoporphyrin IX + 3 a menaquinol [RHEA:27409]
  protoporphyrinogen IX + 3 a quinone = protoporphyrin IX + 3 a quinol [RHEA:65032]
